Pathway: Polyketide sugar unit biosynthesis - Taylorella asinigenitalis MCE3
KEGG pathway tas00523
Organism: Taylorella asinigenitalis MCE3 (Prokaryotes > Bacteria > Betaproteobacteria > Taylorella)
Genes are placed on KEGG's reference pathway by orthology. The organism may not use every step.
Class: Metabolism > Metabolism of terpenoids and polyketides

Reactions:
dTDP-glucose => dTDP-4-oxo-6-deoxy-D-glucose. dTDP-glucose <=> dTDP-4-oxo-6-deoxy-D-glucose + H2O (R06513, EC 4.2.1.46). Catalysed by dTDP-glucose 4,6-dehydratase: TASI_0064.
dTDP-4-dehydro-beta-L-rhamnose => dTDP-L-rhamnose. dTDP-L-rhamnose + NADP+ <=> dTDP-4-dehydro-beta-L-rhamnose + NADPH + H+ (R02777, EC 1.1.1.133). Catalysed by dTDP-4-dehydrorhamnose reductase: TASI_0600.
